Osmoregulated periplasmic glucan (OPG) biosynthesis in Candidatus Sodalis pierantonii str. SOPE

Class: Glycan metabolism. Proteins placed by automatic annotation (unreviewed entries).

Other members. Genes: mdoG (SOPEG_1428, W0HNH3)
